Organism: Chenopodium quinoa
Source: MapMan bin assignment (MapMan store resource 546)

Genes assigned to this bin (4):
aur62001293-ra, aur62008879-ra, aur62025678-ra, aur62031829-ra

MapMan bin: Secondary metabolism > phenolics > flavonoid biosynthesis > polyketide/acetate pathway > 3-ketoacyl-CoA thiolase (KAT)
Identifier: 9.2.2.1.3
Parent bin: Secondary metabolism > phenolics > flavonoid biosynthesis > polyketide/acetate pathway
